# Solute transport > carrier-mediated transport > BART superfamily > AEC family > auxin efflux transporter (PIN)

Organism: Solanum lycopersicum
Source: MapMan bin assignment (MapMan store resource 539)

Genes assigned to this bin (10):
PIN9, Solyc01g068410, PIN2, PIN3, PIN8, PIN4, PIN1, Solyc06g059730, PIN10, PIN7

Identifier: 24.2.5.2.1
Parent bin: Solute transport > carrier-mediated transport > BART superfamily > AEC family
